L-arginine degradation via AST pathway in Thalassotalea algicola

Class: Amino-acid degradation. Proteins placed by automatic annotation (unreviewed entries).

Sub-pathway: L-glutamate and succinate from L-arginine
Step 2 of 5: N-succinylarginine dihydrolase (EC 3.5.3.23). Genes: astB (HII17_16935, A0A7Y0LET9)
  N(2)-succinyl-L-arginine + 2 H2O + 2 H(+) = N(2)-succinyl-L-ornithine + 2 NH4(+) + CO2 [RHEA:19533]
Step 4 of 5: succinylglutamate-semialdehyde dehydrogenase (EC 1.2.1.71). Genes: astD (HII17_08860, A0A7Y0Q829)
  N-succinyl-L-glutamate 5-semialdehyde + NAD(+) + H2O = N-succinyl-L-glutamate + NADH + 2 H(+) [RHEA:10812]
Step 5 of 5: succinylglutamate desuccinylase (EC 3.5.1.96). Genes: astE (HII17_14075, A0A7Y0LDS0)
  N-succinyl-L-glutamate + H2O = L-glutamate + succinate [RHEA:15169]
